NAD(+) biosynthesis in Limibacillus halophilus

Class: Cofactor biosynthesis. Proteins placed by automatic annotation (unreviewed entries).

Sub-pathway: deamido-NAD(+) from nicotinate D-ribonucleotide
Step 1 of 1: nicotinate-nucleotide adenylyltransferase (EC 2.7.7.18). Genes: nadD (FHR98_002825, A0A839SUM4)
  nicotinate beta-D-ribonucleotide + ATP + H(+) = deamido-NAD(+) + diphosphate [RHEA:22860]

Sub-pathway: NAD(+) from deamido-NAD(+) (L-Gln route)
Step 1 of 1: NAD(+) synthase (glutamine-hydrolyzing) (EC 6.3.5.1). Genes: nadE (FHR98_001465, A0A839SUS1)
  deamido-NAD(+) + L-glutamine + ATP + H2O = L-glutamate + AMP + diphosphate + NAD(+) + H(+) [RHEA:24384]

Sub-pathway: iminoaspartate from L-aspartate (dehydrogenase route)
Step 1 of 1: aspartate dehydrogenase (EC 1.4.1.21). Genes: nadX (FHR98_000094, A0A839SPH7)
  L-aspartate + NAD(+) + H2O = oxaloacetate + NH4(+) + NADH + H(+) [RHEA:11788]
  L-aspartate + NADP(+) + H2O = oxaloacetate + NH4(+) + NADPH + H(+) [RHEA:11784]
